Organism: Rhodanobacter thiooxydans. Proteins placed by automatic annotation (unreviewed entries).

Sub-pathway: protoheme from protoporphyrin-IX
Step 1 of 1: protoporphyrin ferrochelatase (EC 4.98.1.1); coproporphyrin ferrochelatase (EC 4.99.1.9). Genes: hemH (RHOFW104T7_14640, A0A154QGA9), hemH (RHOFW104T7_06155, A0A154QL41)
  heme b + 2 H(+) = protoporphyrin IX + Fe(2+) [RHEA:22584]
  Fe-coproporphyrin III + 2 H(+) = coproporphyrin III + Fe(2+) [RHEA:49572]

Not placed at a step:
Other members. Genes: RHOFW104T7_11225 (A0A154QIG4)

Pathway: protoheme biosynthesis (porphyrin-containing compound metabolism) in Rhodanobacter thiooxydans.
